L-histidine degradation into L-glutamate in Brumimicrobium aurantiacum

Class: Amino-acid degradation. Proteins placed by automatic annotation (unreviewed entries).

Sub-pathway: N-formimidoyl-L-glutamate from L-histidine
Step 1 of 3: histidine ammonia-lyase (EC 4.3.1.3). Genes: hutH (DXU93_06490, A0A3E1EYK6)
  L-histidine = trans-urocanate + NH4(+) [RHEA:21232]
Step 2 of 3: urocanate hydratase (EC 4.2.1.49). Genes: DXU93_13800 (A0A3E1EUW4)
  4-imidazolone-5-propanoate = trans-urocanate + H2O [RHEA:13101]
Step 3 of 3: imidazolonepropionase (EC 3.5.2.7). Genes: DXU93_00590 (A0A3E1F0Y3)
  4-imidazolone-5-propanoate + H2O = N-formimidoyl-L-glutamate [RHEA:23660]
